Urate degradation in Jiangella ureilytica

Class: Purine metabolism. Proteins placed by automatic annotation (unreviewed entries).

Sub-pathway: (S)-allantoin from urate
Step 1 of 3: factor independent urate hydroxylase (EC 1.7.3.3). Genes: pucL (E1212_19925, A0A4R4RHX4)
  urate + O2 + H2O = 5-hydroxyisourate + H2O2 [RHEA:21368]
